Organism: Rubrimonas cliftonensis. Proteins placed by automatic annotation (unreviewed entries).

Member: ferredoxin:protochlorophyllide reductase (ATP-dependent) (EC 1.3.7.7). Genes: bchB (SAMN05444370_104170, A0A1H4ACB7), bchL (SAMN05444370_104172, A0A1H4ADI3), bchN (SAMN05444370_104169, A0A1H4ADR8)
  chlorophyllide a + oxidized 2[4Fe-4S]-[ferredoxin] + 2 ADP + 2 phosphate = protochlorophyllide a + reduced 2[4Fe-4S]-[ferredoxin] + 2 ATP + 2 H2O [RHEA:28202]
Member: magnesium-protoporphyrin IX monomethyl ester (oxidative) cyclase (EC 1.14.13.81). Genes: acsF (SAMN05444370_104179, A0A1H4ADH1)
  Mg-protoporphyrin IX 13-monomethyl ester + 3 NADPH + 3 O2 + 2 H(+) = 3,8-divinyl protochlorophyllide a + 3 NADP(+) + 5 H2O [RHEA:33235]

Pathway: bacteriochlorophyll biosynthesis (light-independent) (porphyrin-containing compound metabolism) in Rubrimonas cliftonensis.
